Glycine, serine, alanine, and threonine metabolism in Bacteroides xylanisolvens ERR2230096
Subsystem of AGORA2 Bacteroides xylanisolvens ERR2230096, a genome-scale metabolic model of Bacteroides xylanisolvens ERR2230096, version 2.01. It holds 20 reactions and 23 genes.

1. aspartate kinase, irreversible (ASPKi)
   L-aspartate + ATP -> 4-Phospho-L-aspartate + ADP  (cytosol)
   Genes: ERR2230096.contigs.RAST.CDS.1085 or ERR2230096.contigs.RAST.CDS.4775 or ERR2230096.contigs.RAST.CDS.2815

2. aspartate-semialdehyde dehydrogenase (ASAD), EC 1.2.1.11
   L-Aspartate 4-semialdehyde + Nicotinamide adenine dinucleotide phosphate + hydrogenphosphate <-> 4-Phospho-L-aspartate + proton + Nicotinamide adenine dinucleotide phosphate - reduced  (cytosol)
   Genes: ERR2230096.contigs.RAST.CDS.2649
   MetaNetX MNXR832

3. Choline sulfate sulfohydrolase (CHOLSH), EC 3.1.6.6
   Choline sulfate + Water -> Choline + proton + sulfate  (cytosol)
   Genes: ERR2230096.contigs.RAST.CDS.4317 or ERR2230096.contigs.RAST.CDS.654 or ERR2230096.contigs.RAST.CDS.4846 or ERR2230096.contigs.RAST.CDS.2844 or ERR2230096.contigs.RAST.CDS.4318
   MetaNetX MNXR1156

4. glycerate dehydrogenase (GLYD), EC 1.1.1.29
   proton + 3-hydroxypyruvate + Nicotinamide adenine dinucleotide - reduced <-> D-glycerate + Nicotinamide adenine dinucleotide  (cytosol)
   Genes: ERR2230096.contigs.RAST.CDS.4943
   MetaNetX MNXR2769

5. Glycerate dehydrogenase (NADP) (GLYDy), EC 1.1.1.79, 1.1.1.81
   proton + 3-hydroxypyruvate + Nicotinamide adenine dinucleotide phosphate - reduced <-> D-glycerate + Nicotinamide adenine dinucleotide phosphate  (cytosol)
   Genes: ERR2230096.contigs.RAST.CDS.4943
   MetaNetX MNXR3016

6. homoserine dehydrogenase (NADH) (HSDx), EC 1.1.1.3
   L-homoserine + Nicotinamide adenine dinucleotide <-> L-Aspartate 4-semialdehyde + proton + Nicotinamide adenine dinucleotide - reduced  (cytosol)
   Genes: ERR2230096.contigs.RAST.CDS.2815
   MetaNetX MNXR3044

7. homoserine dehydrogenase (NADPH) (HSDy), EC 1.1.1.3
   L-homoserine + Nicotinamide adenine dinucleotide phosphate <-> L-Aspartate 4-semialdehyde + proton + Nicotinamide adenine dinucleotide phosphate - reduced  (cytosol)
   Genes: ERR2230096.contigs.RAST.CDS.2815
   MetaNetX MNXR3045

8. homoserine kinase (HSK), EC 2.7.1.39
   ATP + L-homoserine -> ADP + proton + O-phosphonato-L-homoserine(2-)  (cytosol)
   Rhea 13988; KEGG R01771; MetaNetX MNXR100737

9. Threonine Synthase (THRS), EC 4.2.3.1
   Water + O-phosphonato-L-homoserine(2-) -> hydrogenphosphate + L-threonine  (cytosol)
   Genes: ERR2230096.contigs.RAST.CDS.2813
   KEGG R01466; MetaNetX MNXR104846

10. Threonine Aldolase (THRAr), EC 4.1.2.5
   L-threonine <-> Acetaldehyde + Glycine  (cytosol)
   Genes: ERR2230096.contigs.RAST.CDS.1705
   MetaNetX MNXR5055

11. glycine-cleavage complex (GCCa), EC 1.4.4.2
   Glycine + proton + Lipoylprotein -> S-Aminomethyldihydrolipoylprotein + Carbon dioxide  (cytosol)
   Genes: ERR2230096.contigs.RAST.CDS.3450
   MetaNetX MNXR55549

12. glycine cleavage complex (GCCb), EC 2.1.2.10
   S-Aminomethyldihydrolipoylprotein + 5,6,7,8-Tetrahydrofolate -> Dihydrolipolprotein + 5,10-Methylenetetrahydrofolate + Ammonium  (cytosol)
   Genes: ERR2230096.contigs.RAST.CDS.4005 and ERR2230096.contigs.RAST.CDS.2041
   MetaNetX MNXR82977

13. glycine-cleavage complex (GCCc), EC 1.8.1.4
   Dihydrolipolprotein + Nicotinamide adenine dinucleotide -> proton + Lipoylprotein + Nicotinamide adenine dinucleotide - reduced  (cytosol)
   Genes: ERR2230096.contigs.RAST.CDS.3787 or (ERR2230096.contigs.RAST.CDS.3450 and ERR2230096.contigs.RAST.CDS.2041) or unknown genes and ERR2230096.contigs.RAST.CDS.2041)
   MetaNetX MNXR2572

14. Glycine Hydroxymethyltransferase, Reversible (GHMT2r), EC 2.1.2.1
   L-serine + 5,6,7,8-Tetrahydrofolate <-> Glycine + Water + 5,10-Methylenetetrahydrofolate  (cytosol)
   Genes: ERR2230096.contigs.RAST.CDS.3266
   Rhea 15484; KEGG R00945; MetaNetX MNXR100142

15. glycine C-acetyltransferase (GLYAT), EC 2.3.1.29
   Acetyl-CoA + Glycine <-> L-2-amino-3-oxobutanoic acid + Coenzyme A  (cytosol)
   Genes: ERR2230096.contigs.RAST.CDS.4780
   MetaNetX MNXR69171

16. L-threonine dehydrogenase (THRD), EC 1.1.1.103
   Nicotinamide adenine dinucleotide + L-threonine -> L-2-amino-3-oxobutanoic acid + proton + Nicotinamide adenine dinucleotide - reduced  (cytosol)
   Genes: ERR2230096.contigs.RAST.CDS.4781
   MetaNetX MNXR69968

17. L-Threonine Deaminase (THRD_L), EC 4.3.1.19
   L-threonine -> 2-Oxobutanoate + Ammonium  (cytosol)
   KEGG R00996; MetaNetX MNXR104714

18. 3-Phospho-D-glycerateNAD+ 2-oxidoreductase (PGCDr), EC 1.1.1.95
   3-Phospho-D-glycerate + Nicotinamide adenine dinucleotide <-> 3-phosphonatooxypyruvate(3-) + proton + Nicotinamide adenine dinucleotide - reduced  (cytosol)
   Genes: ERR2230096.contigs.RAST.CDS.3390 or ERR2230096.contigs.RAST.CDS.3444
   MetaNetX MNXR4184

19. Phosphoserine Transaminase (PSERT), EC 2.6.1.52
   3-phosphonatooxypyruvate(3-) + L-glutamate -> 2-Oxoglutarate + O-Phospho-L-serine  (cytosol)
   Genes: ERR2230096.contigs.RAST.CDS.3443
   Rhea 14332; KEGG R04173; MetaNetX MNXR103225

20. Phosphoserine Phosphatase (L-Serine) (PSP_L), EC 3.1.3.3
   Water + O-Phospho-L-serine -> hydrogenphosphate + L-serine  (cytosol)
   Genes: ERR2230096.contigs.RAST.CDS.1457
   Rhea 21211; KEGG R00582; MetaNetX MNXR103260